Organism: Neisseria lactamica. Proteins placed by automatic annotation (unreviewed entries).

Member: cysteine desulfurase (EC 2.8.1.7). Genes: iscS (NCTC10616_00943, A0A378VMA9)
  (sulfur carrier)-H + L-cysteine = (sulfur carrier)-SH + L-alanine [RHEA:43892]

Pathway: iron-sulfur cluster biosynthesis (cofactor biosynthesis) in Neisseria lactamica.
